MapMan bin: Coenzyme metabolism > iron-sulfur cluster assembly machinery > mitochondrial ISC system > transfer phase > scaffold protein (NFU4/5)
Species: Beta vulgaris subsp. vulgaris
Database: MapMan bin assignment (MapMan store resource 534)
Identifier: 7.11.2.2.2
Parent bin: Coenzyme metabolism > iron-sulfur cluster assembly machinery > mitochondrial ISC system > transfer phase

Genes assigned to this bin (1):
- bv5_112430_teig
